UDP-alpha-D-glucuronate biosynthesis in Notoacmeibacter ruber

Class: Nucleotide-sugar biosynthesis. Proteins placed by automatic annotation (unreviewed entries).

Sub-pathway: UDP-alpha-D-glucuronate from UDP-alpha-D-glucose
Step 1 of 1: UDP-glucose 6-dehydrogenase (EC 1.1.1.22). Genes: D8780_04425 (A0A3L7JAU3)
  UDP-alpha-D-glucose + 2 NAD(+) + H2O = UDP-alpha-D-glucuronate + 2 NADH + 3 H(+) [RHEA:23596]
